One subsystem of AGORA2 Bacillus subtilis subsp subtilis str RO NN 1, a genome-scale metabolic model of Bacillus subtilis subsp subtilis str RO NN 1, version 2.01: 10 reactions and 11 genes.

reaction | equation | compartment | EC | gene rule | PMID
acyl-carrier protein synthase | apoprotein + CoA → acyl carrier protein + H+ + adenosine 3,5-bismonophosphate(4-) | cytosol | 2.7.8.7 | I33_RS02530 | -
3-methyl-2-oxobutanoate hydroxymethyltransferase | 3-methyl-2-oxobutanoate + H2O + 5,10-Methylenetetrahydrofolate → 2-Dehydropantoate + 5,6,7,8-Tetrahydrofolate | cytosol | 2.1.2.11 | I33_RS10745 | -
2 dehydropantoate 2 reductase | 2-Dehydropantoate + H+ + NADPH ⇌ NADP+ + (R)-Pantoate | cytosol | 1.1.1.169 | I33_RS13395 or (I33_RS07900 or I33_RS07565) | -
pantothenate synthase | beta-alanine + ATP + (R)-Pantoate → AMP + H+ + (R)-Pantothenate + Diphosphate | cytosol | 6.3.2.1 | I33_RS10740 | -
Pantothenate Kinase | ATP + (R)-Pantothenate → D-4-Phosphopantothenate + ADP + H+ | cytosol | 2.7.1.33 | I33_RS00415 or I33_RS11440 | -
Phosphopantothenate-Cysteine Ligase | D-4-Phosphopantothenate + ATP + L-cysteine → N-((R)-4-Phosphopantothenoyl)-L-cysteine + AMP + H+ + Diphosphate | cytosol | 6.3.2.-, 6.3.2.5 | I33_RS08195 | -
Phosphopantothenoylcysteine Decarboxylase | N-((R)-4-Phosphopantothenoyl)-L-cysteine + H+ → CO2 + Pantetheine 4-phosphate | cytosol | 4.1.1.36 | I33_RS08195 and I33_RS08195 | -
Phosphopantetheine Adenylyltransferase (Ec 2.7.7.3) | ATP + H+ + Pantetheine 4-phosphate → Dephospho-CoA + Diphosphate | cytosol | - | I33_RS07855 | -
Dephospho Coenzyme A Kinase | ATP + Dephospho-CoA → ADP + CoA + H+ | cytosol | 2.7.1.24 | I33_RS13780 | -
(R)-4-Phosphopantothenate:L-Cysteine Ligase Ec:6.3.2.5 | D-4-Phosphopantothenate + CTP + L-cysteine → N-((R)-4-Phosphopantothenoyl)-L-cysteine + CMP + H+ + Diphosphate | cytosol | 6.3.2.5 | I33_RS08195 | -

Genes: I33_RS02530, I33_RS13780, I33_RS13395, I33_RS07900, I33_RS07565, I33_RS10745, I33_RS10740, I33_RS00415, I33_RS11440, I33_RS08195, I33_RS07855

Subsystem: CoA synthesis